Pathway: Epithelial cell signaling in Helicobacter pylori infection - Puma concolor (puma)
KEGG pathway pcoo05120
Organism: Puma concolor (puma) (Eukaryotes > Animals > Mammals > Carnivora)
The steps and any description are KEGG's general ones. This genome's genes are matched to them by orthology.
Class: Human Diseases > Infectious disease: bacterial

## Interactions and regulation (reference wiring, genes placed by orthology)
Key: -> activation, -| inhibition, => induced expression, =| repressed expression, --- binding, -+- dissociation, ..> indirect effect, -/- lost interaction, ... state change.
JAM2/JAM3/IGSF5 --- TJP1
ADAM17 -> HBEGF
HBEGF -> EGFR
CXCL8 -> CXCR2
CXCR2 ..> ADAM10
ADAM10 -> HBEGF
CSK -| SRC/LYN
PAK1 -> MAP3K14
PAK1 ..> MAP2K4 (phosphorylation)
MAP3K14 -> the complex of CHUK + IKBKG + IKBKB (phosphorylation)
MAP2K4 -> MAPK8/MAPK10/MAPK9 (phosphorylation)
MAPK8/MAPK10/MAPK9 -> JUN
JUN => CXCL8; 112858315 [CXCL1_2_3]
CHUK phosphorylates NFKBIA
NFKBIA -+- NFKB1/RELA
NFKB1/RELA => CCL5; 112858315 [CXCL1_2_3]; CXCL8
IKBKB phosphorylates NFKBIA
MAPK13/MAPK14/MAPK12 => CXCL8; 112858315 [CXCL1_2_3]
PTPRZ1 ..> GIT1 (phosphorylation)
NOD1 ..> NFKB1/RELA
ATP6V1H group (ATP6V1H, ATP6V1A, ATP6V0D1, ATP6V0D2, ATP6V1B1, ATP6V1B2, ATP6V1C1, ATP6V1C2, ATP6V1D, ATP6V1E1, ATP6V1E2, ATP6V1F, ATP6V1G1, ATP6V1G2, ATP6V1G3, ATP6V0E1, ATP6V0E2, ATP6V0A1, ATP6V0A4, ATP6V0A2, ATP6V0C, ATP6V0B, ATP6AP1, 112848383 [ATPeV0B]) is linked to H+ (relation type not given)

## Genes
PLCG1 (112869500): 1-phosphatidylinositol 4,5-bisphosphate phosphodiesterase gamma-1 [K01116; EC 3.1.4.11]
ATP6V1H (112859771): V-type proton ATPase subunit H [K02144]
ATP6V1A (112849312): V-type proton ATPase catalytic subunit A [K02145; EC 7.1.2.2]
ATP6V0D1 (112857195): V-type proton ATPase subunit d 1 [K02146]
ATP6V0D2 (112859516): V-type proton ATPase subunit d 2 [K02146]
ATP6V1B1 (112869023): V-type proton ATPase subunit B, kidney isoform [K02147]
ATP6V1B2 (112869974): V-type proton ATPase subunit B, brain isoform [K02147]
ATP6V1C1 (112859502): V-type proton ATPase subunit C 1 [K02148]
ATP6V1C2 (112864390): V-type proton ATPase subunit C 2 [K02148]
ATP6V1D (112855805): V-type proton ATPase subunit D [K02149]
ATP6V1E1 (112867190): V-type proton ATPase subunit E 1 isoform X1 [K02150]
ATP6V1E2 (112869334): V-type proton ATPase subunit E 2 [K02150]
ATP6V1F (112866600): V-type proton ATPase subunit F [K02151]
ATP6V1G1 (112848709): V-type proton ATPase subunit G 1 isoform X1 [K02152]
ATP6V1G2 (112853731): V-type proton ATPase subunit G 2 [K02152]
ATP6V1G3 (112857849): V-type proton ATPase subunit G 3 isoform X1 [K02152]
ATP6V0E1 (112861450): V-type proton ATPase subunit e 1 [K02153]
ATP6V0E2 (112866496): LOW QUALITY PROTEIN: V-type proton ATPase subunit e 2 [K02153]
ATP6V0A1 (112854133): V-type proton ATPase 116 kDa subunit a [K02154]
ATP6V0A4 (112866433): V-type proton ATPase 116 kDa subunit a [K02154]
ATP6V0A2 (112870106): V-type proton ATPase 116 kDa subunit a [K02154]
ATP6V0C (112865056): LOW QUALITY PROTEIN: V-type proton ATPase 16 kDa proteolipid subunit [K02155]
CASP3 (112870035): caspase-3 isoform X1 [K02187; EC 3.4.22.56]
NFKB1 (112858048): nuclear factor NF-kappa-B p105 subunit isoform X1 [K02580]
112848383: V-type proton ATPase 21 kDa proteolipid subunit-like [K03661]
ATP6V0B (112863450): V-type proton ATPase 21 kDa proteolipid subunit [K03661]
ATP6AP1 (112871190): V-type proton ATPase subunit S1 [K03662]
EGFR (112860068): epidermal growth factor receptor [K04361; EC 2.7.10.1]
RAC1 (112859959): ras-related C3 botulinum toxin substrate 1 [K04392]
CDC42 (112872162): cell division control protein 42 homolog [K04393]
PAK1 (112865943): serine/threonine-protein kinase PAK 1 [K04409; EC 2.7.11.1]
MAP2K4 (112857039): dual specificity mitogen-activated protein kinase kinase 4 [K04430; EC 2.7.12.2]
MAPK8 (112854846): mitogen-activated protein kinase 8 isoform X1 [K04440; EC 2.7.11.24]
MAPK10 (112859092): mitogen-activated protein kinase 10 isoform X1 [K04440; EC 2.7.11.24]
MAPK9 (112861322): mitogen-activated protein kinase 9 isoform X1 [K04440; EC 2.7.11.24]
MAPK13 (112862836): mitogen-activated protein kinase 13 [K04441; EC 2.7.11.24]
MAPK14 (112862837): mitogen-activated protein kinase 14 [K04441; EC 2.7.11.24]
MAPK12 (112863384): mitogen-activated protein kinase 12 [K04441; EC 2.7.11.24]
JUN (112872218): transcription factor AP-1 [K04448]
MAP3K14 (112854134): mitogen-activated protein kinase kinase kinase 14 [K04466; EC 2.7.11.25]
CHUK (112854253): inhibitor of nuclear factor kappa-B kinase subunit alpha [K04467; EC 2.7.11.10]
NFKBIA (112855073): NF-kappa-B inhibitor alpha [K04734]
RELA (112851941): transcription factor p65 [K04735]
CXCR2 (112871956): C-X-C chemokine receptor type 2 isoform X1 [K05050]
MET (112866634): hepatocyte growth factor receptor [K05099; EC 2.7.10.1]
112858315: growth-regulated alpha protein-like [K05505]
TJP1 (112856145): tight junction protein ZO-1 [K05701]
SRC (112869273): proto-oncogene tyrosine-protein kinase Src [K05704; EC 2.7.10.2]
CSK (112855062): tyrosine-protein kinase CSK [K05728; EC 2.7.10.4]
GIT1 (112855086): ARF GTPase-activating protein GIT1 [K05737]
LYN (112859429): tyrosine-protein kinase Lyn isoform X1 [K05854; EC 2.7.10.2]
PLCG2 (112857487): 1-phosphatidylinositol 4,5-bisphosphate phosphodiesterase gamma-2 [K05859; EC 3.1.4.11]
ADAM17 (112864061): disintegrin and metalloproteinase domain-containing protein 17 [K06059; EC 3.4.24.86]
ADAM10 (112855202): disintegrin and metalloproteinase domain-containing protein 10 [K06704; EC 3.4.24.81]
JAM2 (112849788): junctional adhesion molecule B [K06735]
JAM3 (112865788): junctional adhesion molecule 3 [K06785]
IGSF5 (112850442): junctional adhesion molecule 4 [K06786]
IKBKB (112858003): inhibitor of nuclear factor kappa-B kinase subunit beta [K07209; EC 2.7.11.10]
IKBKG (112871176): NF-kappa-B essential modulator isoform X1 [K07210]
112848412: tyrosine-protein phosphatase non-receptor type 11-like [K07293; EC 3.1.3.48]
PTPN11 (112870329): tyrosine-protein phosphatase non-receptor type 11 [K07293; EC 3.1.3.48]
PTPRZ1 (112866395): receptor-type tyrosine-protein phosphatase zeta [K08114; EC 3.1.3.48]
HBEGF (112860906): proheparin-binding EGF-like growth factor [K08523]
NOD1 (112866374): nucleotide-binding oligomerization domain-containing protein 1 [K08727]
CXCL8 (112858506): interleukin-8 [K10030]
CCL5 (112852789): C-C motif chemokine 5 [K12499]
